Fatty acid beta-oxidation in Pyrobaculum ferrireducens

Class: Lipid metabolism. Proteins placed by automatic annotation (unreviewed entries).

Other members. Genes: P186_2690 (G7VEA4)
